A KEGG organism pathway
Organism: Fragaria vesca (woodland strawberry) (Eukaryotes > Plants > Eudicots > Rose family)
Derived from the reference map by orthology, which does not show that the pathway is active here.

[Genes]
  101313892: mitochondrial inner membrane protein OXA1 [K03217]
  101291905: inner membrane protein PPF-1, chloroplastic [K03217]
  101292629: mitochondrial inner membrane protein OXA1-like [K03217]
  101311726: ALBINO3-like protein 1, chloroplastic [K03217]
  101300766: protein translocase subunit SecA, chloroplastic [K03070; EC 7.4.2.8]
  101307756: protein translocase subunit SECA2, chloroplastic [K03070; EC 7.4.2.8]
  101305715: signal recognition particle 54 kDa protein 2 [K03106; EC 3.6.5.4]
  101312838: signal recognition particle 54 kDa protein 2-like [K03106; EC 3.6.5.4]
  101294784: signal recognition particle 54 kDa protein 2-like [K03106; EC 3.6.5.4]
  101301701: signal recognition particle 54 kDa protein, chloroplastic [K03106; EC 3.6.5.4]
  101291173: cell division protein FtsY homolog, chloroplastic [K03110]
  101311165: protein transport protein Sec61 subunit alpha [K10956]
  101296557: preprotein translocase subunit SCY1, chloroplastic [K10956]
  101315012: protein transport protein Sec61 subunit beta [K09481]
  101307725: protein transport protein Sec61 subunit beta [K09481]
  101294063: protein transport protein Sec61 subunit gamma [K07342]
  101292799: protein transport protein Sec61 subunit gamma [K07342]
  101294236: uncharacterized LOC101294236 [K12275]
  101304715: dnaJ protein ERDJ2A-like [K09540]
  101311193: luminal-binding protein [K09490; EC 5.6.1.10]
  101301894: luminal-binding protein 4-like [K09490; EC 5.6.1.10]
  101311773: luminal-binding protein 4 [K09490; EC 5.6.1.10]
  101300683: signal recognition particle 9 kDa protein [K03109]
  101305266: signal recognition particle 14 kDa protein [K03104]
  101294723: signal recognition particle subunit SRP72 [K03108]
  101310984: signal recognition particle subunit SRP68 [K03107]
  101290851: signal recognition particle 19 kDa protein [K03105]
  101290796: signal recognition particle receptor subunit alpha homolog [K13431]
  101312408: signal recognition particle receptor subunit beta-like [K12272]
  101290920: signal recognition particle receptor subunit beta-like [K12272]
  101299899: ATPase GET3 [K01551; EC 7.3.2.7, 7.3.-.-]
  101291092: ATPase GET3 [K01551; EC 7.3.2.7, 7.3.-.-]
  101307050: Golgi to ER traffic protein 4 homolog [K23387]
  101296137: large proline-rich protein bag6-A [K23390]
  101304931: small glutamine-rich tetratricopeptide repeat-containing protein beta-like [K16365]
  101304638: small glutamine-rich tetratricopeptide repeat-containing protein-like [K16365]
  101306863: uncharacterized LOC101306863 [K22384]
  101299802: uncharacterized LOC101299802 [K22384]
  101313383: transmembrane protein 208 homolog [K27164]
  101304882: sec-independent protein translocase protein TATA, chloroplastic [K03116]
  101301490: sec-independent protein translocase protein TATC, chloroplastic [K03118]
  101292762: chloroplast processing peptidase-like [K03100; EC 3.4.21.89]
  101296317: chloroplast processing peptidase [K03100; EC 3.4.21.89]
  101306007: probable signal peptidase complex subunit 1 [K12946; EC 3.4.-.-]
  101295889: probable signal peptidase complex subunit 2 [K12947; EC 3.4.-.-]
  101294307: probable signal peptidase complex subunit 2 [K12947; EC 3.4.-.-]
  101301401: signal peptidase complex subunit 3B-like [K12948; EC 3.4.-.-]
  101302099: signal peptidase complex catalytic subunit SEC11A-like [K13280; EC 3.4.21.89]
  101302570: signal peptidase complex catalytic subunit SEC11A [K13280; EC 3.4.21.89]
  101290734: mitochondrial inner membrane protease subunit 1-like [K09647; EC 3.4.21.-]
  101297329: mitochondrial inner membrane protease subunit 1-like [K09647; EC 3.4.21.-]
  101297621: mitochondrial inner membrane protease subunit 1-like [K09647; EC 3.4.21.-]
  101310136: mitochondrial inner membrane protease subunit 2 [K09648; EC 3.4.21.-]
  101303244: mitochondrial inner membrane protease subunit 2-like [K09648; EC 3.4.21.-]

This pathway is Protein export - Fragaria vesca (woodland strawberry).
KEGG pathway fve03060
Class: Genetic Information Processing > Folding, sorting and degradation
